Organism: Arcticibacter svalbardensis MN12-7. Proteins placed by automatic annotation (unreviewed entries).

Sub-pathway: pyridoxal 5'-phosphate from pyridoxine 5'-phosphate
Step 1 of 1: pyridoxal 5'-phosphate synthase (EC 1.4.3.5). Genes: pdxH (ADIARSV_0987, R9GWE2)
  pyridoxine 5'-phosphate + O2 = pyridoxal 5'-phosphate + H2O2 [RHEA:15149]
  pyridoxamine 5'-phosphate + O2 + H2O = pyridoxal 5'-phosphate + H2O2 + NH4(+) [RHEA:15817]

Pathway: pyridoxal 5'-phosphate salvage (cofactor metabolism) in Arcticibacter svalbardensis MN12-7.
